Vesicle trafficking > post-Golgi trafficking > target membrane fusion > membrane fusion complexes > R-type SNARE longin components > SEC22-group component
Cardamine hirsuta, MapMan bin assignment (PLAZA 5.0)

Identifier: 22.3.5.1.5.3
Parent bin: Vesicle trafficking > post-Golgi trafficking > target membrane fusion > membrane fusion complexes > R-type SNARE longin components

Genes assigned to this bin (2):
- CARHR012210
- CARHR265240
